Pathway: Inositol phosphate metabolism - Chanodichthys erythropterus (predatory carp)
KEGG pathway cery00562
Organism: Chanodichthys erythropterus (predatory carp) (Eukaryotes > Animals > Fishes > Cypriniformes)
Derived from the reference map by orthology, which does not show that the pathway is active here.
Class: Metabolism > Carbohydrate metabolism

Inositol phosphate metabolism, PI=> PIP2 => Ins(1,4,5)P3 => Ins(1,3,4,5)P4 (module M00130, complete in this genome)
(1) 1-Phosphatidyl-D-myo-inositol => 1-Phosphatidyl-1D-myo-inositol 4-phosphate. ATP + 1-Phosphatidyl-D-myo-inositol <=> ADP + 1-Phosphatidyl-1D-myo-inositol 4-phosphate (R03361, EC 2.7.1.67). Catalysed by phosphatidylinositol 4-kinase A: pi4kab (137026785), pi4kaa (137028498); phosphatidylinositol 4-kinase type 2: pi4k2b (137031756), pi4k2a (137032158); phosphatidylinositol 4-kinase B: pi4kb (137032952).
(2) 1-Phosphatidyl-1D-myo-inositol 4-phosphate => 1-Phosphatidyl-D-myo-inositol 4,5-bisphosphate. ATP + 1-Phosphatidyl-1D-myo-inositol 4-phosphate <=> ADP + 1-Phosphatidyl-D-myo-inositol 4,5-bisphosphate (R03469, EC 2.7.1.68). Catalysed by 1-phosphatidylinositol-4-phosphate 5-kinase: pip5k1cb (137002534), pip5k1bb (137026889), pip5k1ca (137027719), pip5k1ba (137028897), pip5k1ab (137030893), pip5k1aa (137037752); phosphatidylinositol-4-phosphate 5-kinase-like protein 1: pip5kl1 (137034145).
(3) 1-Phosphatidyl-D-myo-inositol 4,5-bisphosphate => D-myo-Inositol 1,4,5-trisphosphate. 1-Phosphatidyl-D-myo-inositol 4,5-bisphosphate + H2O <=> D-myo-Inositol 1,4,5-trisphosphate + 1,2-Diacyl-sn-glycerol (R03435, EC 3.1.4.11). Catalysed by phosphatidylinositol phospholipase C, gamma-1: plcg1 (137009720); phosphatidylinositol phospholipase C, delta: plcd1b (137002582), plcd3b (137007813), plcd1a (137014288), 137017749, plcd4a (137029057), plcd4b (137035484); phosphatidylinositol phospholipase C, beta: plcb2 (137006304), plcb1 (137007131), plcb4a (137007133), plcb4b (137019294), plcb1l (137019295), plcb3 (137031154); phosphatidylinositol phospholipase C, gamma-2: plcg2 (137023276); phosphatidylinositol phospholipase C, epsilon: plce1 (137008215); phosphatidylinositol phospholipase C, eta: plch2b (137021067), plch1 (137023474), plch2a (137027305).
(4) D-myo-Inositol 1,4,5-trisphosphate => 1D-myo-Inositol 1,3,4,5-tetrakisphosphate. ATP + D-myo-Inositol 1,4,5-trisphosphate <=> ADP + 1D-myo-Inositol 1,3,4,5-tetrakisphosphate (R03433, EC 2.7.1.127). Catalysed by 1D-myo-inositol-triphosphate 3-kinase: itpka (137006750), itpkb (137018500), itpkcb (137023459).

Inositol phosphate metabolism, Ins(1,3,4,5)P4 => Ins(1,3,4)P3 => myo-inositol (module M00131, complete in this genome)
(1) 1D-myo-Inositol 1,3,4,5-tetrakisphosphate => 1D-myo-Inositol 1,3,4-trisphosphate. 1D-myo-Inositol 1,3,4,5-tetrakisphosphate + H2O <=> 1D-myo-Inositol 1,3,4-trisphosphate + Orthophosphate (R03430, EC 3.1.3.56). Catalysed by inositol polyphosphate 5-phosphatase INPP5A: inpp5a (137020326), inpp5l (137027278); inositol polyphosphate 5-phosphatase INPP5J/K: inpp5ka (137004677), inpp5ja (137028849), inpp5kb (137029691), inpp5jb (137033758).
(2) 1D-myo-Inositol 1,3,4-trisphosphate => D-myo-Inositol 3,4-bisphosphate. 1D-myo-Inositol 1,3,4-trisphosphate + H2O <=> D-myo-Inositol 3,4-bisphosphate + Orthophosphate (R03427, EC 3.1.3.57). Catalysed by inositol polyphosphate 1-phosphatase: inpp1 (137021762).
(3) D-myo-Inositol 3,4-bisphosphate => 1D-myo-Inositol 3-phosphate. D-myo-Inositol 3,4-bisphosphate + H2O <=> 1D-myo-Inositol 3-phosphate + Orthophosphate (R04372, EC 3.1.3.66). Catalysed by inositol polyphosphate-4-phosphatase: inpp4ab (137011767), inpp4b (137032891), inpp4aa (137035463).
(4) 1D-myo-Inositol 3-phosphate => myo-Inositol. 1D-myo-Inositol 3-phosphate + H2O <=> myo-Inositol + Orthophosphate (R01187, EC 3.1.3.25). Catalysed by myo-inositol-1(or 4)-monophosphatase: impa1 (137002982), impa2 (137014279).

Inositol phosphate metabolism, Ins(1,3,4)P3 => phytate (module M00132, complete in this genome)
(1) 1D-myo-Inositol 1,3,4-trisphosphate => 1D-myo-Inositol 1,3,4,6-tetrakisphosphate. ATP + 1D-myo-Inositol 1,3,4-trisphosphate <=> ADP + 1D-myo-Inositol 1,3,4,6-tetrakisphosphate (R03429, EC 2.7.1.159). Catalysed by inositol-1,3,4-trisphosphate 5/6-kinase / inositol-tetrakisphosphate 1-kinase: itpk1b (137006944), itpk1a (137018983).
(2) 1D-myo-Inositol 1,3,4,6-tetrakisphosphate => 1D-myo-Inositol 1,3,4,5,6-pentakisphosphate. ATP + 1D-myo-Inositol 1,3,4,6-tetrakisphosphate <=> ADP + 1D-myo-Inositol 1,3,4,5,6-pentakisphosphate (R03478, EC 2.7.1.140). Catalysed by inositol-polyphosphate multikinase: ipmkb (137008201), ipmka (137020865).
(3) 1D-myo-Inositol 1,3,4,5,6-pentakisphosphate => Phytic acid. Phytic acid + ADP <=> 1D-myo-Inositol 1,3,4,5,6-pentakisphosphate + ATP (R05202, EC 2.7.1.158). Catalysed by inositol-pentakisphosphate 2-kinase: ippk (137027864).

Further reactions
  1-Phosphatidyl-D-myo-inositol => Inositol 1-phosphate. 1-Phosphatidyl-D-myo-inositol + H2O <=> Inositol 1-phosphate + 1,2-Diacyl-sn-glycerol (R03332, EC 3.1.4.11, 4.6.1.13). Catalysed by phosphatidylinositol phospholipase C, gamma-1: plcg1; 1-phosphatidylinositol phosphodiesterase: si:dkey-266f7.9 (137002065), 137029584, 137029607; phosphatidylinositol phospholipase C, delta: plcd1b, plcd3b, plcd1a, 137017749, plcd4a, plcd4b; phosphatidylinositol phospholipase C, beta: plcb2, plcb1, plcb4a, plcb4b, plcb1l, plcb3; phosphatidylinositol phospholipase C, gamma-2: plcg2; phosphatidylinositol phospholipase C, epsilon: plce1; phosphatidylinositol phospholipase C, eta: plch2b, plch1, plch2a.
  Inositol 1-phosphate => myo-Inositol. Inositol 1-phosphate + H2O <=> myo-Inositol + Orthophosphate (R01185, EC 3.1.3.25). Catalysed by myo-inositol-1(or 4)-monophosphatase: impa1, impa2.
  3-Oxopropanoate => Acetyl-CoA. 3-Oxopropanoate + CoA + NAD+ <=> Acetyl-CoA + CO2 + NADH + H+ (R00705, EC 1.2.1.18, 1.2.1.27). Catalysed by malonate-semialdehyde dehydrogenase (acetylating) / methylmalonate-semialdehyde dehydrogenase: aldh6a1 (137006827).
  3-Oxopropanoate => Acetyl-CoA. 3-Oxopropanoate + CoA + NADP+ <=> Acetyl-CoA + CO2 + NADPH + H+ (R00706, EC 1.2.1.18). Catalysed by malonate-semialdehyde dehydrogenase (acetylating) / methylmalonate-semialdehyde dehydrogenase: aldh6a1.
  Glycerone phosphate => D-Glyceraldehyde 3-phosphate. D-Glyceraldehyde 3-phosphate <=> Glycerone phosphate (R01015, EC 5.3.1.1). Catalysed by triosephosphate isomerase (TIM): tpi1a (137002109), tpi1b (137031939).
  myo-Inositol => D-Glucuronate. myo-Inositol + Oxygen <=> D-Glucuronate + H2O (R01184, EC 1.13.99.1). Catalysed by inositol oxygenase: miox (137023208).
  myo-Inositol => 1-Phosphatidyl-D-myo-inositol. CDP-diacylglycerol + myo-Inositol <=> CMP + 1-Phosphatidyl-D-myo-inositol (R01802, EC 2.7.8.11). Catalysed by CDP-diacylglycerol--inositol 3-phosphatidyltransferase: cdipt (137010745).
  1-Phosphatidyl-D-myo-inositol => 1-Phosphatidyl-1D-myo-inositol 3-phosphate. ATP + 1-Phosphatidyl-D-myo-inositol <=> ADP + 1-Phosphatidyl-1D-myo-inositol 3-phosphate (R03362, EC 2.7.1.137, 2.7.1.154). Catalysed by phosphatidylinositol 3-kinase: pik3c3 (137030982); phosphatidylinositol-4-phosphate 3-kinase: pik3c2b (137021564), pik3c2g (137023023), pik3c2a (137023450).
  1-Phosphatidyl-1D-myo-inositol 3-phosphate => 1-Phosphatidyl-D-myo-inositol. 1-Phosphatidyl-1D-myo-inositol 3-phosphate + H2O <=> 1-Phosphatidyl-D-myo-inositol + Orthophosphate (R03363, EC 3.1.3.64, 3.1.3.67). Catalysed by myotubularin: mtm1 (137031051); phosphatidylinositol-3,4,5-trisphosphate 3-phosphatase and dual-specificity protein phosphatase PTEN: ptena (137006138), ptenb (137007662).
  Phosphatidylinositol-3,4,5-trisphosphate => 1-Phosphatidyl-D-myo-inositol 4,5-bisphosphate. Phosphatidylinositol-3,4,5-trisphosphate + H2O <=> 1-Phosphatidyl-D-myo-inositol 4,5-bisphosphate + Orthophosphate (R04513, EC 3.1.3.67). Catalysed by phosphatidylinositol-3,4,5-trisphosphate 3-phosphatase and dual-specificity protein phosphatase PTEN: ptena, ptenb.
  1-Phosphatidyl-D-myo-inositol 4,5-bisphosphate => 1-Phosphatidyl-1D-myo-inositol 4-phosphate. 1-Phosphatidyl-D-myo-inositol 4,5-bisphosphate + H2O <=> 1-Phosphatidyl-1D-myo-inositol 4-phosphate + Orthophosphate (R04404, EC 3.1.3.36). Catalysed by inositol polyphosphate 5-phosphatase INPP5B/F: ocrl (137021254), inpp5b (137029750); inositol polyphosphate 5-phosphatase INPP5E: inpp5e (137034248); synaptojanin: synj1 (137028732).
  1-Phosphatidyl-1D-myo-inositol 4-phosphate => 1-Phosphatidyl-1D-myo-inositol 3,4-bisphosphate. ATP + 1-Phosphatidyl-1D-myo-inositol 4-phosphate <=> ADP + 1-Phosphatidyl-1D-myo-inositol 3,4-bisphosphate (R05795, EC 2.7.1.154). Catalysed by phosphatidylinositol-4-phosphate 3-kinase: pik3c2b, pik3c2g, pik3c2a.
  1-Phosphatidyl-1D-myo-inositol 3,4-bisphosphate => 1-Phosphatidyl-1D-myo-inositol 3-phosphate. 1-Phosphatidyl-1D-myo-inositol 3,4-bisphosphate + H2O <=> 1-Phosphatidyl-1D-myo-inositol 3-phosphate + Orthophosphate (R07299, EC 3.1.3.66). Catalysed by inositol polyphosphate-4-phosphatase: inpp4ab, inpp4b, inpp4aa.
  1-Phosphatidyl-1D-myo-inositol 3-phosphate => 1-Phosphatidyl-1D-myo-inositol 3,5-bisphosphate. ATP + 1-Phosphatidyl-1D-myo-inositol 3-phosphate <=> ADP + 1-Phosphatidyl-1D-myo-inositol 3,5-bisphosphate (R05802, EC 2.7.1.150). Catalysed by 1-phosphatidylinositol-3-phosphate 5-kinase: pikfyve (137035492).
  1-Phosphatidyl-1D-myo-inositol 3,5-bisphosphate => 1-Phosphatidyl-1D-myo-inositol 5-phosphate. 1-Phosphatidyl-1D-myo-inositol 3,5-bisphosphate + H2O <=> 1-Phosphatidyl-1D-myo-inositol 5-phosphate + Orthophosphate (R10928, EC 3.1.3.95). Catalysed by myotubularin: mtm1; myotubularin-related protein 1/2: 137013303, mtmr1a (137031050), mtmr2 (137033641); myotubularin-related protein 3/4: mtmr3 (137026834), mtmr4 (137033684), 137033757; myotubularin-related protein 6/7/8: mtmr6 (137014100), mtmr7a (137020485), mtmr7b (137031872), mtmr8 (137034284); myotubularin-related protein 14: mtmr14 (137010593).
  1-Phosphatidyl-1D-myo-inositol 5-phosphate => 1-Phosphatidyl-D-myo-inositol 4,5-bisphosphate. ATP + 1-Phosphatidyl-1D-myo-inositol 5-phosphate <=> ADP + 1-Phosphatidyl-D-myo-inositol 4,5-bisphosphate (R05803, EC 2.7.1.149). Catalysed by 1-phosphatidylinositol-5-phosphate 4-kinase: pip4k2ab (137002747), pip4k2ca (137009433), pip4k2aa (137013960), pip4k2cb (137021244).
  1-Phosphatidyl-D-myo-inositol 4,5-bisphosphate => Phosphatidylinositol-3,4,5-trisphosphate. ATP + 1-Phosphatidyl-D-myo-inositol 4,5-bisphosphate <=> ADP + Phosphatidylinositol-3,4,5-trisphosphate (R04545, EC 2.7.1.153). Catalysed by phosphatidylinositol-4,5-bisphosphate 3-kinase catalytic subunit alpha/beta/delta: pik3cb (137004124), pik3cd (137008719), zgc:158659 (137009787), pik3ca (137021461); phosphatidylinositol-4,5-bisphosphate 3-kinase catalytic subunit gamma: si:rp71-17i16.5 (137009603), pik3cg (137024184).
  Phosphatidylinositol-3,4,5-trisphosphate => 1-Phosphatidyl-1D-myo-inositol 3,4-bisphosphate. Phosphatidylinositol-3,4,5-trisphosphate + H2O <=> 1-Phosphatidyl-1D-myo-inositol 3,4-bisphosphate + Orthophosphate (R09827, EC 3.1.3.36, 3.1.3.86). Catalysed by inositol polyphosphate 5-phosphatase INPP5B/F: ocrl, inpp5b; phosphatidylinositol-3,4,5-trisphosphate 5-phosphatase 1: inpp5d (137010717); phosphatidylinositol-3,4,5-trisphosphate 5-phosphatase 2: inppl1a (137004458), inppl1b (137020868); inositol polyphosphate 5-phosphatase INPP5E: inpp5e; synaptojanin: synj1.
  1-Phosphatidyl-1D-myo-inositol 3,5-bisphosphate => 1-Phosphatidyl-1D-myo-inositol 3-phosphate. 1-Phosphatidyl-1D-myo-inositol 3,5-bisphosphate + H2O <=> 1-Phosphatidyl-1D-myo-inositol 3-phosphate + Orthophosphate (R12124, EC 3.1.3.-). Catalysed by phosphatidylinositol 3,5-bisphosphate 5-phosphatase: fig4a (137019257).
  1-Phosphatidyl-1D-myo-inositol 4-phosphate => 1-Phosphatidyl-D-myo-inositol. 1-Phosphatidyl-1D-myo-inositol 4-phosphate + H2O <=> 1-Phosphatidyl-D-myo-inositol + Orthophosphate (R11680, EC 3.1.3.-). Catalysed by phosphatidylinositol 4-phosphatase: sacm1lb (137028426), sacm1la (137037219); phosphatidylinositol 4-phosphatase: inpp5f (137020563).
  D-myo-Inositol 1,4,5-trisphosphate => 1D-myo-Inositol 1,4-bisphosphate. D-myo-Inositol 1,4,5-trisphosphate + H2O <=> 1D-myo-Inositol 1,4-bisphosphate + Orthophosphate (R03394, EC 3.1.3.56). Catalysed by inositol polyphosphate 5-phosphatase INPP5A: inpp5a, inpp5l; inositol polyphosphate 5-phosphatase INPP5J/K: inpp5ka, inpp5ja, inpp5kb, inpp5jb.
  1D-myo-Inositol 1,4-bisphosphate => myo-Inositol 4-phosphate. 1D-myo-Inositol 1,4-bisphosphate + H2O <=> myo-Inositol 4-phosphate + Orthophosphate (R03393, EC 3.1.3.57). Catalysed by inositol polyphosphate 1-phosphatase: inpp1.
  myo-Inositol 4-phosphate => myo-Inositol. myo-Inositol 4-phosphate + H2O <=> myo-Inositol + Orthophosphate (R01186, EC 3.1.3.25). Catalysed by myo-inositol-1(or 4)-monophosphatase: impa1, impa2.
  D-myo-Inositol 1,4,5-trisphosphate => 1D-myo-Inositol 1,4,5,6-tetrakisphosphate. ATP + D-myo-Inositol 1,4,5-trisphosphate <=> ADP + 1D-myo-Inositol 1,4,5,6-tetrakisphosphate (R05800, EC 2.7.1.151). Catalysed by inositol-polyphosphate multikinase: ipmkb, ipmka.
  1D-myo-Inositol 1,4,5,6-tetrakisphosphate => 1D-myo-Inositol 1,3,4,5,6-pentakisphosphate. ATP + 1D-myo-Inositol 1,4,5,6-tetrakisphosphate <=> ADP + 1D-myo-Inositol 1,3,4,5,6-pentakisphosphate (R05801, EC 2.7.1.151). Catalysed by inositol-polyphosphate multikinase: ipmkb, ipmka.
  1D-myo-Inositol 1,3,4,5-tetrakisphosphate => D-myo-Inositol 1,4,5-trisphosphate. 1D-myo-Inositol 1,3,4,5-tetrakisphosphate + H2O <=> D-myo-Inositol 1,4,5-trisphosphate + Orthophosphate (R03434, EC 3.1.3.62). Catalysed by multiple inositol-polyphosphate phosphatase / 2,3-bisphosphoglycerate 3-phosphatase: minpp1a (137006595), minpp1b (137007645).
  1D-myo-Inositol 1,3,4-trisphosphate => 1D-myo-Inositol 1,3,4,5-tetrakisphosphate. ATP + 1D-myo-Inositol 1,3,4-trisphosphate <=> ADP + 1D-myo-Inositol 1,3,4,5-tetrakisphosphate (R03428, EC 2.7.1.159). Catalysed by inositol-1,3,4-trisphosphate 5/6-kinase / inositol-tetrakisphosphate 1-kinase: itpk1b, itpk1a.
  Phytic acid => 1-Diphosinositol pentakisphosphate. ATP + Phytic acid <=> ADP + 1-Diphosinositol pentakisphosphate (R05799, EC 2.7.4.24). Catalysed by inositol-hexakisphosphate/diphosphoinositol-pentakisphosphate 1-kinase: ppip5k1b (137015326), ppip5k2 (137028953), ppip5k1a (137031202).
  1-Diphosinositol pentakisphosphate => 1D-myo-Inositol 1,5-bis(diphosphate) 2,3,4,6-tetrakisphosphate. ATP + 1-Diphosinositol pentakisphosphate <=> ADP + 1D-myo-Inositol 1,5-bis(diphosphate) 2,3,4,6-tetrakisphosphate (R10548, EC 2.7.4.21). Catalysed by inositol-hexakisphosphate 5-kinase: ip6k2b (137010771), ip6k2a (137010991), ip6k1 (137027574).
  Phytic acid => 5-PP-InsP5. ATP + Phytic acid <=> ADP + 5-PP-InsP5 (R09087, EC 2.7.4.21). Catalysed by inositol-hexakisphosphate 5-kinase: ip6k2b, ip6k2a, ip6k1.
  5-PP-InsP5 => 1D-myo-Inositol 1,5-bis(diphosphate) 2,3,4,6-tetrakisphosphate. ATP + 5-PP-InsP5 <=> ADP + 1D-myo-Inositol 1,5-bis(diphosphate) 2,3,4,6-tetrakisphosphate (R08964, EC 2.7.4.24). Catalysed by inositol-hexakisphosphate/diphosphoinositol-pentakisphosphate 1-kinase: ppip5k1b, ppip5k2, ppip5k1a.
  D-myo-Inositol 1,3-bisphosphate => Inositol 1-phosphate. D-myo-Inositol 1,3-bisphosphate + H2O <=> Inositol 1-phosphate + Orthophosphate (R03330, EC 3.1.3.64). Catalysed by myotubularin: mtm1.
  1D-myo-Inositol 3,4,5,6-tetrakisphosphate <=> 1D-myo-Inositol 1,3,4,5,6-pentakisphosphate. ATP + 1D-myo-Inositol 3,4,5,6-tetrakisphosphate <=> ADP + 1D-myo-Inositol 1,3,4,5,6-pentakisphosphate (R03479, EC 2.7.1.134). Catalysed by inositol-1,3,4-trisphosphate 5/6-kinase / inositol-tetrakisphosphate 1-kinase: itpk1b, itpk1a.
  D-Glucose 6-phosphate <=> 1D-myo-Inositol 3-phosphate (R07324, EC 5.5.1.4). Catalysed by myo-inositol-1-phosphate synthase: 137003143.

Modules complete in this genome
  Inositol phosphate metabolism, PI=> PIP2 => Ins(1,4,5)P3 => Ins(1,3,4,5)P4 (M00130)
  Inositol phosphate metabolism, Ins(1,3,4,5)P4 => Ins(1,3,4)P3 => myo-inositol (M00131)
  Inositol phosphate metabolism, Ins(1,3,4)P3 => phytate (M00132)
